A KEGG organism pathway
Organism: Henningerozyma blattae (Eukaryotes > Fungi > Ascomycetes > Saccharomycetes)
Projected from a reference pathway through KEGG orthologs, so not all of it need apply to this organism.

Interactions and regulation (reference wiring, genes placed by orthology)
Key: -> activation, -| inhibition, => induced expression, =| repressed expression, --- binding, -+- dissociation, ..> indirect effect, -/- lost interaction, ... state change.
TBLA0B02000 is linked to TBLA0I00550 (relation type not given)
TBLA0A03890 is linked to TBLA0A01690 (relation type not given)
TBLA0A01690 is linked to TBLA0A10610 (relation type not given)
TBLA0A07610 is linked to TBLA0A10610 (relation type not given)

Genes
TBLA0H01850 (TBLA_0H01850): hypothetical protein [K13336]
TBLA0I02970 (TBLA_0I02970): hypothetical protein [K13337]
TBLA0B02000 (TBLA_0B02000): hypothetical protein [K13338; EC 3.6.4.-]
TBLA0I00550 (TBLA_0I00550): hypothetical protein [K13339; EC 3.6.4.-]
TBLA0A03890 (TBLA_0A03890): hypothetical protein [K13341]
TBLA0A01690 (TBLA_0A01690): hypothetical protein [K13342]
TBLA0A10610 (TBLA_0A10610): hypothetical protein [K13343]
TBLA0A07610 (TBLA_0A07610): hypothetical protein [K13344]
TBLA0H02670 (TBLA_0H02670): hypothetical protein [K13345]
TBLA0A09640 (TBLA_0A09640): hypothetical protein [K13346; EC 2.3.2.27]
TBLA0A05810 (TBLA_0A05810): hypothetical protein [K06664; EC 2.3.2.27, 2.3.2.36]
TBLA0A01200 (TBLA_0A01200): hypothetical protein [K13348]
TBLA0I00140 (TBLA_0I00140): hypothetical protein [K13352]
TBLA0C01560 (TBLA_0C01560): hypothetical protein [K12261; EC 4.1.2.63]
TBLA0I03240 (TBLA_0I03240): hypothetical protein [K00232; EC 1.3.3.6]
TBLA0E01830 (TBLA_0E01830): hypothetical protein [K07513; EC 2.3.1.16]
TBLA0B00350 (TBLA_0B00350): hypothetical protein [K13237; EC 1.3.1.124]
TBLA0G02050 (TBLA_0G02050): hypothetical protein [K15628; EC 7.6.2.4]
TBLA0C01780 (TBLA_0C01780): hypothetical protein [K15628; EC 7.6.2.4]
TBLA0D00660 (TBLA_0D00660): hypothetical protein [K01897; EC 6.2.1.3]
TBLA0B02740 (TBLA_0B02740): hypothetical protein [K01897; EC 6.2.1.3]
TBLA0D04470 (TBLA_0D04470): hypothetical protein [K01897; EC 6.2.1.3]
TBLA0E01080 (TBLA_0E01080): hypothetical protein [K13239; EC 5.3.3.8]
TBLA0E01070 (TBLA_0E01070): hypothetical protein [K13239; EC 5.3.3.8]
TBLA0B05320 (TBLA_0B05320): hypothetical protein [K03426; EC 3.6.1.22]
TBLA0G00830 (TBLA_0G00830): hypothetical protein [K00624; EC 2.3.1.7]
TBLA0A06860 (TBLA_0A06860): hypothetical protein [K00624; EC 2.3.1.7]
TBLA0F02910 (TBLA_0F02910): hypothetical protein [K00624; EC 2.3.1.7]
TBLA0D01180 (TBLA_0D01180): hypothetical protein [K00869; EC 2.7.1.36]
TBLA0G03410 (TBLA_0G03410): hypothetical protein [K00830; EC 2.6.1.44, 2.6.1.45, 2.6.1.51]
TBLA0A08010 (TBLA_0A08010): hypothetical protein [K00031; EC 1.1.1.42]
TBLA0C01290 (TBLA_0C01290): hypothetical protein [K00031; EC 1.1.1.42]
TBLA0A00410 (TBLA_0A00410): hypothetical protein [K03781; EC 1.11.1.6]
TBLA0B08570 (TBLA_0B08570): hypothetical protein [K11187; EC 1.11.1.24]
TBLA0G02000 (TBLA_0G02000): hypothetical protein [K04565; EC 1.15.1.1]
TBLA0E02800 (TBLA_0E02800): hypothetical protein [K04564; EC 1.15.1.1]
TBLA0G01990 (TBLA_0G01990): hypothetical protein [K04564; EC 1.15.1.1]
TBLA0H01710 (TBLA_0H01710): hypothetical protein [K04564; EC 1.15.1.1]

Name of this pathway: Peroxisome - Henningerozyma blattae
KEGG pathway tbl04146
Class: Cellular Processes > Transport and catabolism
